Gluconeogenesis in Candidatus Afipia apatlaquensis

Class: Carbohydrate biosynthesis. Proteins placed by automatic annotation (unreviewed entries).

Member: triose-phosphate isomerase (EC 5.3.1.1). Genes: G4V63_19870 (A0A7C9VMV6), G4V63_28640 (A0A7C9VN43)
  D-glyceraldehyde 3-phosphate = dihydroxyacetone phosphate [RHEA:18585]
Member: phosphoenolpyruvate carboxykinase (ATP) (EC 4.1.1.49). Genes: pckA (G4V63_17190, A0A7C9RH84)
  oxaloacetate + ATP = phosphoenolpyruvate + ADP + CO2 [RHEA:18617]
